Organism: Pyxidicoccus fallax. Proteins placed by automatic annotation (unreviewed entries).

Member: cysteine desulfurase (EC 2.8.1.7). Genes: iscS (HG543_24085, A0A848LJL9)
  (sulfur carrier)-H + L-cysteine = (sulfur carrier)-SH + L-alanine [RHEA:43892]

Pathway: iron-sulfur cluster biosynthesis (cofactor biosynthesis) in Pyxidicoccus fallax.
